Lipid metabolism > glycerolipid biosynthesis > triacylglycerol
Brassica oleracea, MapMan bin assignment (PLAZA 5.0)

Identifier: 5.2.3
Parent bin: Lipid metabolism > glycerolipid biosynthesis
Child terms with annotated genes: Lipid metabolism > glycerolipid biosynthesis > triacylglycerol > acyl-CoA:diacylglycerol acyltransferase activities (6); Lipid metabolism > glycerolipid biosynthesis > triacylglycerol > phospholipid:diacylglycerol acyltransferase activities (3)

Lipid metabolism > glycerolipid biosynthesis > triacylglycerol > acyl-CoA:diacylglycerol acyltransferase activities (6):
BolC1t02834H, BolC7t40671H, BolC7t41796H, BolC7t45153H, BolC8t47338H, BolC9t54364H

Lipid metabolism > glycerolipid biosynthesis > triacylglycerol > phospholipid:diacylglycerol acyltransferase activities (3):
BolC2t06575H BolC9t59191H BolSC21t60289H
